Organism: Solanum lycopersicum

Receptors in cell-cell communication lists:
K4BNZ9: listed by PlantPhoneDB; from orthologs

Ligand: K4C0T5